Bostr.25993s0208 targets (part 1 of 2)
Boechera stricta, PlantRegMap

Method: promoter motif matches that lie in conserved elements or pass the FunTFBS conservation filter

Targets with a functional binding site (FunTFBS) (510):
Bostr.0124s0133 Bostr.0556s0099 Bostr.0556s0153 Bostr.0556s0176 Bostr.0556s0205 Bostr.0556s0226 Bostr.0556s0339 Bostr.0556s0504 Bostr.0556s0699 Bostr.0556s0721 Bostr.0568s0006 Bostr.0568s0018 Bostr.0568s0039 Bostr.0568s0105 Bostr.0568s0167 Bostr.0568s0192 Bostr.0568s0300 Bostr.0568s0303 Bostr.0568s0477 Bostr.0568s0549 Bostr.0568s0552 Bostr.0597s0047 Bostr.0597s0078 Bostr.0597s0122 Bostr.0597s0139
Bostr.0597s0158 Bostr.0597s0187 Bostr.0697s0017 Bostr.0697s0033 Bostr.0697s0074 Bostr.0697s0109 Bostr.10040s0014 Bostr.10040s0091 Bostr.10040s0106 Bostr.10040s0120 Bostr.10040s0200 Bostr.10040s0246 Bostr.10040s0296 Bostr.10040s0338 Bostr.10064s0007 Bostr.10064s0074 Bostr.10089s0025 Bostr.10199s0034 Bostr.10273s0062 Bostr.10273s0070 Bostr.10273s0164 Bostr.10273s0165 Bostr.10273s0315 Bostr.10273s0445 Bostr.10273s0458
Bostr.10273s0464 Bostr.10273s0467 Bostr.1040s0022 Bostr.10689s0092 Bostr.10689s0133 Bostr.11774s0002 Bostr.11781s0001 Bostr.12290s0003 Bostr.12302s0011 Bostr.12302s0157 Bostr.12587s0001 Bostr.12587s0003 Bostr.12659s0015 Bostr.12659s0024 Bostr.12659s0067 Bostr.12659s0074 Bostr.12659s0103 Bostr.12659s0166 Bostr.12659s0210 Bostr.12659s0249 Bostr.13129s0119 Bostr.13129s0220 Bostr.13129s0258 Bostr.13129s0288 Bostr.13129s0293
Bostr.13129s0382 Bostr.13158s0018 Bostr.13158s0030 Bostr.13158s0058 Bostr.13158s0135 Bostr.13158s0301 Bostr.13158s0331 Bostr.13158s0338 Bostr.13158s0339 Bostr.13158s0344 Bostr.13158s0352 Bostr.13175s0048 Bostr.13175s0063 Bostr.13175s0099 Bostr.13208s0008 Bostr.13208s0031 Bostr.13208s0038 Bostr.13671s0058 Bostr.13671s0095 Bostr.13671s0097 Bostr.13671s0129 Bostr.13671s0143 Bostr.13671s0178 Bostr.13671s0413 Bostr.13671s0420
Bostr.13671s0423 Bostr.14419s0004 Bostr.14419s0039 Bostr.14419s0053 Bostr.14881s0011 Bostr.15697s0014 Bostr.15697s0036 Bostr.15697s0178 Bostr.15697s0179 Bostr.15697s0185 Bostr.15697s0209 Bostr.15697s0228 Bostr.15697s0230 Bostr.15697s0281 Bostr.15697s0317 Bostr.15697s0331 Bostr.15697s0456 Bostr.15774s0040 Bostr.15774s0103 Bostr.15774s0296 Bostr.15774s0299 Bostr.15774s0301 Bostr.15860s0005 Bostr.16335s0006 Bostr.16335s0031
Bostr.17016s0003 Bostr.17016s0004 Bostr.17584s0005 Bostr.18351s0063 Bostr.18351s0067 Bostr.18351s0205 Bostr.18351s0234 Bostr.18351s0268 Bostr.18351s0333 Bostr.18473s0131 Bostr.18473s0148 Bostr.18473s0198 Bostr.18473s0200 Bostr.18473s0232 Bostr.18473s0254 Bostr.19046s0063 Bostr.19046s0068 Bostr.19424s0118 Bostr.19424s0122 Bostr.19424s0162 Bostr.19424s0163 Bostr.19424s0164 Bostr.19424s0197 Bostr.19424s0268 Bostr.19424s0300
Bostr.19424s0304 Bostr.19424s0305 Bostr.19424s0357 Bostr.19424s0359 Bostr.19424s0377 Bostr.19424s0524 Bostr.19424s0548 Bostr.19424s0628 Bostr.19424s0638 Bostr.19424s0701 Bostr.19424s0730 Bostr.19424s0753 Bostr.19424s0778 Bostr.19424s0897 Bostr.19424s0930 Bostr.19424s0986 Bostr.19424s1015 Bostr.19424s1035 Bostr.19424s1050 Bostr.19424s1073 Bostr.19424s1085 Bostr.20055s0042 Bostr.20055s0048 Bostr.20129s0002 Bostr.20129s0014
Bostr.20129s0068 Bostr.20129s0069 Bostr.20129s0070 Bostr.20129s0106 Bostr.20129s0127 Bostr.20129s0159 Bostr.20129s0218 Bostr.20129s0243 Bostr.20129s0356 Bostr.20129s0357 Bostr.20129s0379 Bostr.20129s0380 Bostr.20129s0399 Bostr.20129s0467 Bostr.20129s0485 Bostr.20129s0517 Bostr.2021s0010 Bostr.2021s0111 Bostr.20505s0063 Bostr.20903s0048 Bostr.20903s0053 Bostr.20903s0145 Bostr.20903s0161 Bostr.2128s0053 Bostr.2128s0070
Bostr.2128s0154 Bostr.2199s0009 Bostr.2199s0016 Bostr.2199s0048 Bostr.22252s0012 Bostr.22252s0104 Bostr.22252s0334 Bostr.22252s0340 Bostr.22252s0341 Bostr.23794s0018 Bostr.23794s0026 Bostr.23794s0102 Bostr.23794s0201 Bostr.23794s0205 Bostr.23794s0249 Bostr.23794s0342 Bostr.23794s0402 Bostr.23794s0409 Bostr.23794s0432 Bostr.23794s0436 Bostr.23794s0444 Bostr.23794s0585 Bostr.23794s0667 Bostr.23794s0722 Bostr.23794s0797
Bostr.23794s0828 Bostr.23794s0838 Bostr.2392s0020 Bostr.2392s0025 Bostr.23997s0013 Bostr.24340s0009 Bostr.24513s0092 Bostr.25219s0252 Bostr.25219s0274 Bostr.25219s0361 Bostr.25219s0413 Bostr.25219s0444 Bostr.25219s0535 Bostr.25219s0563 Bostr.25301s0001 Bostr.25463s0003 Bostr.25463s0185 Bostr.25463s0252 Bostr.25463s0387 Bostr.25494s0016 Bostr.25542s0062 Bostr.25542s0098 Bostr.25542s0107 Bostr.25542s0175 Bostr.25542s0180
Bostr.2570s0057 Bostr.2570s0082 Bostr.2570s0100 Bostr.2570s0101 Bostr.2570s0121 Bostr.2570s0126 Bostr.2570s0128 Bostr.2570s0153 Bostr.2570s0158 Bostr.2570s0170 Bostr.25849s0001 Bostr.25849s0023 Bostr.25993s0010 Bostr.25993s0059 Bostr.25993s0087 Bostr.25993s0088 Bostr.25993s0146 Bostr.25993s0152 Bostr.25993s0201 Bostr.25993s0236 Bostr.25993s0241 Bostr.25993s0296 Bostr.25993s0301 Bostr.25993s0305 Bostr.25993s0364
Bostr.25993s0520 Bostr.25993s0538 Bostr.2618s0034 Bostr.2618s0035 Bostr.2618s0043 Bostr.26326s0016 Bostr.26326s0070 Bostr.26326s0074 Bostr.26326s0118 Bostr.26527s0081 Bostr.26527s0103 Bostr.26527s0147 Bostr.26527s0180 Bostr.26527s0233 Bostr.26527s0234 Bostr.26527s0261 Bostr.26527s0282 Bostr.26527s0313 Bostr.26527s0323 Bostr.26527s0382 Bostr.26527s0431 Bostr.26527s0436 Bostr.26527s0449 Bostr.26527s0471 Bostr.26613s0010
Bostr.26675s0014 Bostr.26675s0042 Bostr.26675s0061 Bostr.26675s0113 Bostr.26675s0154 Bostr.26675s0156 Bostr.26675s0173 Bostr.26675s0191 Bostr.26675s0205 Bostr.26675s0225 Bostr.26675s0240 Bostr.26675s0363 Bostr.26675s0364 Bostr.26675s0399 Bostr.26833s0065 Bostr.26833s0128 Bostr.26833s0196 Bostr.26833s0231 Bostr.26833s0232 Bostr.26833s0264 Bostr.26833s0345 Bostr.26833s0356 Bostr.26833s0368 Bostr.26833s0380 Bostr.26833s0414
Bostr.26833s0460 Bostr.26833s0480 Bostr.26833s0525 Bostr.26833s0526 Bostr.26833s0555 Bostr.26833s0558 Bostr.26833s0586 Bostr.26833s0595 Bostr.26833s0696 Bostr.26833s0697 Bostr.26833s0706 Bostr.26833s0829 Bostr.26833s0873 Bostr.26959s0036 Bostr.26959s0100 Bostr.26959s0203 Bostr.26959s0237 Bostr.26959s0306 Bostr.26959s0334 Bostr.26959s0429 Bostr.27895s0013 Bostr.27895s0046 Bostr.27895s0122 Bostr.27895s0140 Bostr.27991s0033
Bostr.27991s0105 Bostr.27991s0109 Bostr.27991s0149 Bostr.27991s0152 Bostr.28243s0032 Bostr.28625s0001 Bostr.28625s0077 Bostr.28625s0314 Bostr.28794s0017 Bostr.2902s0043 Bostr.2902s0077 Bostr.2902s0115 Bostr.2902s0116 Bostr.2902s0303 Bostr.2902s0385 Bostr.2902s0392 Bostr.29044s0071 Bostr.29044s0110 Bostr.29223s0066 Bostr.29223s0177 Bostr.29268s0013 Bostr.29344s0010 Bostr.29505s0001 Bostr.29514s0033 Bostr.29827s0031
Bostr.29827s0256 Bostr.29827s0257 Bostr.29827s0278 Bostr.2983s0058 Bostr.2983s0131 Bostr.2983s0190 Bostr.30057s0053 Bostr.30275s0093 Bostr.30275s0135 Bostr.30275s0175 Bostr.30275s0227 Bostr.30275s0394 Bostr.30275s0415 Bostr.30275s0434 Bostr.30275s0466 Bostr.3148s0029 Bostr.3148s0064 Bostr.3148s0090 Bostr.3148s0157 Bostr.3148s0183 Bostr.3148s0190 Bostr.3148s0220 Bostr.3148s0263 Bostr.3288s0116 Bostr.3288s0163
Bostr.3359s0110 Bostr.3640s0035 Bostr.3640s0045 Bostr.3640s0130 Bostr.3877s0038 Bostr.4485s0013 Bostr.4824s0008 Bostr.4825s0004 Bostr.5022s0013 Bostr.5022s0019 Bostr.5022s0046 Bostr.5022s0067 Bostr.5022s0100 Bostr.5022s0109 Bostr.5022s0110 Bostr.5325s0045 Bostr.5325s0080 Bostr.5325s0107 Bostr.5325s0134 Bostr.6251s0008 Bostr.6251s0074 Bostr.6251s0141 Bostr.6251s0167 Bostr.6758s0048 Bostr.6758s0053
Bostr.6864s0020 Bostr.6864s0055 Bostr.6864s0181 Bostr.6864s0221 Bostr.7128s0074 Bostr.7128s0075 Bostr.7128s0155 Bostr.7128s0164 Bostr.7128s0211 Bostr.7128s0367 Bostr.7128s0368 Bostr.7128s0463 Bostr.7128s0465 Bostr.7128s0502 Bostr.7128s0510 Bostr.7128s0568 Bostr.7128s0575 Bostr.7128s0580 Bostr.7128s0621 Bostr.7128s0636 Bostr.7128s0640 Bostr.7200s0100 Bostr.7200s0144 Bostr.7200s0176 Bostr.7305s0029
Bostr.7305s0074 Bostr.7867s0019 Bostr.7867s0121 Bostr.7867s0140 Bostr.7867s0159 Bostr.7867s0160 Bostr.7867s0169 Bostr.7867s0254 Bostr.7867s0344 Bostr.7867s0373 Bostr.7867s0539 Bostr.7867s0577 Bostr.7867s0596 Bostr.7867s0644 Bostr.7867s0652 Bostr.7867s0755 Bostr.7867s0783 Bostr.7867s0840 Bostr.7867s0842 Bostr.7867s0847 Bostr.7867s0904 Bostr.7867s0979 Bostr.7867s1063 Bostr.7867s1101 Bostr.7867s1151
Bostr.7867s1175 Bostr.7867s1179 Bostr.7867s1242 Bostr.7867s1253 Bostr.7867s1257 Bostr.7867s1272 Bostr.7867s1299 Bostr.7867s1323 Bostr.7867s1357 Bostr.7867s1369 Bostr.7867s1385 Bostr.7867s1388 Bostr.7867s1399 Bostr.7867s1458 Bostr.7867s1524 Bostr.7867s1555 Bostr.7903s0018 Bostr.7903s0050 Bostr.7903s0052 Bostr.7903s0140 Bostr.7903s0150 Bostr.7903s0161 Bostr.8169s0056 Bostr.8705s0012 Bostr.8819s0074
Bostr.8819s0111 Bostr.8819s0188 Bostr.9345s0046 Bostr.9600s0017 Bostr.9600s0023 Bostr.9600s0025 Bostr.9638s0001 Bostr.9638s0005 Bostr.9638s0013 Bostr.9638s0080

Targets with a motif in a conserved element (2108):
Bostr.10273s0104, Bostr.0568s0397, Bostr.3288s0079, Bostr.15697s0173, Bostr.25993s0233, Bostr.25463s0245, Bostr.28625s0313, Bostr.10040s0066, Bostr.18351s0392, Bostr.22157s0097, Bostr.20129s0449, Bostr.7867s0876, Bostr.2021s0119, Bostr.26326s0150, Bostr.26675s0178, Bostr.19424s0266, Bostr.13129s0213, Bostr.3288s0008, Bostr.0556s0005, Bostr.19424s0234, Bostr.2902s0038, Bostr.28243s0026, Bostr.13083s0034, Bostr.26959s0090, Bostr.20055s0038,
Bostr.20055s0016, Bostr.29223s0123, Bostr.0556s0696, Bostr.0124s0125, Bostr.23794s0264, Bostr.2902s0390, Bostr.0568s0323, Bostr.23794s0427, Bostr.15654s0031, Bostr.0568s0332, Bostr.0124s0089, Bostr.7867s0722, Bostr.2902s0026, Bostr.15697s0168, Bostr.26527s0004, Bostr.23794s0835, Bostr.27895s0071, Bostr.25463s0353, Bostr.8819s0126, Bostr.7128s0282, Bostr.17775s0008, Bostr.0556s0404, Bostr.19424s0555, Bostr.7128s0620, Bostr.2902s0326,
Bostr.13158s0093, Bostr.11568s0040, Bostr.12659s0031, Bostr.14547s0015, Bostr.0697s0092, Bostr.2902s0007, Bostr.1040s0019, Bostr.25219s0206, Bostr.0597s0118, Bostr.6864s0108, Bostr.10273s0384, Bostr.0556s0350, Bostr.27991s0108, Bostr.0556s0227, Bostr.4824s0047, Bostr.0568s0211, Bostr.19046s0090, Bostr.3359s0130, Bostr.12722s0006, Bostr.26959s0322, Bostr.26833s0638, Bostr.28625s0063, Bostr.7867s1149, Bostr.26326s0139, Bostr.13129s0456,
Bostr.7200s0033, Bostr.25219s0011, Bostr.24399s0028, Bostr.26527s0353, Bostr.13129s0379, Bostr.5224s0023, Bostr.23794s0735, Bostr.23794s0638, Bostr.3288s0030, Bostr.18351s0264, Bostr.15654s0097, Bostr.29827s0126, Bostr.13158s0084, Bostr.26527s0340, Bostr.0556s0577, Bostr.7867s1453, Bostr.2128s0102, Bostr.26833s0346, Bostr.30275s0283, Bostr.10273s0407, Bostr.6251s0101, Bostr.20129s0006, Bostr.27895s0095, Bostr.4824s0044, Bostr.29223s0015,
Bostr.2902s0136, Bostr.20055s0103, Bostr.29827s0120, Bostr.0556s0707, Bostr.18351s0186, Bostr.29827s0281, Bostr.1460s0213, Bostr.30275s0306, Bostr.13158s0184, Bostr.13671s0131, Bostr.18351s0337, Bostr.25219s0144, Bostr.19424s0739, Bostr.19424s0190, Bostr.22252s0217, Bostr.7867s1393, Bostr.13129s0122, Bostr.13129s0501, Bostr.27991s0176, Bostr.25993s0106, Bostr.26527s0362, Bostr.1460s0125, Bostr.17016s0016, Bostr.26833s0192, Bostr.20129s0295,
Bostr.23794s0006, Bostr.26959s0132, Bostr.26833s0129, Bostr.26833s0900, Bostr.25463s0385, Bostr.11568s0019, Bostr.3288s0134, Bostr.6251s0010, Bostr.20903s0113, Bostr.27895s0050, Bostr.23794s0452, Bostr.26675s0449, Bostr.26675s0068, Bostr.12659s0336, Bostr.10058s0036, Bostr.19046s0106, Bostr.6864s0185, Bostr.2570s0047, Bostr.30275s0366, Bostr.2983s0154, Bostr.2570s0122, Bostr.20903s0143, Bostr.11793s0068, Bostr.0556s0738, Bostr.21554s0003,
Bostr.28625s0294, Bostr.6251s0028, Bostr.13175s0015, Bostr.12659s0150, Bostr.7200s0043, Bostr.3359s0121, Bostr.19427s0019, Bostr.25993s0083, Bostr.6864s0173, Bostr.26527s0354, Bostr.28243s0035, Bostr.7867s0225, Bostr.2570s0023, Bostr.20129s0038, Bostr.0597s0152, Bostr.7903s0139, Bostr.3640s0180, Bostr.19424s0743, Bostr.11568s0042, Bostr.3751s0005, Bostr.26833s0233, Bostr.7867s1336, Bostr.18473s0142, Bostr.0124s0006, Bostr.11793s0091,
Bostr.29223s0178, Bostr.10273s0448, Bostr.25993s0372, Bostr.22252s0222, Bostr.0556s0576, Bostr.13129s0238, Bostr.11568s0008, Bostr.25542s0106, Bostr.22252s0179, Bostr.25219s0015, Bostr.15774s0013, Bostr.27895s0052, Bostr.1460s0132, Bostr.10273s0084, Bostr.30275s0300, Bostr.7867s0975, Bostr.24340s0004, Bostr.10273s0209, Bostr.27991s0089, Bostr.5022s0071, Bostr.20129s0222, Bostr.13671s0234, Bostr.19427s0006, Bostr.29044s0068, Bostr.23794s0266,
Bostr.25219s0432, Bostr.18351s0308, Bostr.7867s1350, Bostr.26959s0186, Bostr.7867s0439, Bostr.2128s0100, Bostr.25463s0419, Bostr.13129s0393, Bostr.26833s0639, Bostr.0568s0514, Bostr.26833s0659, Bostr.7867s0076, Bostr.10273s0096, Bostr.23794s0449, Bostr.6251s0086, Bostr.26527s0437, Bostr.13671s0419, Bostr.25993s0089, Bostr.20903s0039, Bostr.30275s0105, Bostr.26527s0320, Bostr.2570s0103, Bostr.7867s0010, Bostr.9600s0014, Bostr.25993s0022,
Bostr.16335s0022, Bostr.24513s0150, Bostr.15774s0295, Bostr.3288s0136, Bostr.7128s0190, Bostr.25219s0367, Bostr.25494s0032, Bostr.30275s0367, Bostr.12659s0264, Bostr.7867s0293, Bostr.26959s0061, Bostr.2128s0079, Bostr.3148s0141, Bostr.2902s0246, Bostr.10040s0059, Bostr.25542s0129, Bostr.2902s0094, Bostr.15697s0177, Bostr.12659s0133, Bostr.0556s0125, Bostr.3288s0133, Bostr.0556s0518, Bostr.12722s0028, Bostr.14419s0014, Bostr.11793s0044,
Bostr.20505s0088, Bostr.13129s0290, Bostr.3359s0050, Bostr.7867s0960, Bostr.26833s0686, Bostr.28625s0254, Bostr.15774s0038, Bostr.26833s0262, Bostr.20129s0353, Bostr.10273s0012, Bostr.3359s0088, Bostr.18351s0359, Bostr.28625s0184, Bostr.25570s0007, Bostr.0568s0547, Bostr.13175s0105, Bostr.2570s0091, Bostr.13671s0317, Bostr.19424s0594, Bostr.2570s0210, Bostr.28625s0107, Bostr.28794s0004, Bostr.10273s0437, Bostr.0597s0183, Bostr.6864s0261,
Bostr.6864s0245, Bostr.28625s0051, Bostr.7867s1076, Bostr.28625s0239, Bostr.15697s0120, Bostr.19424s0557, Bostr.2570s0102, Bostr.19416s0003, Bostr.0556s0498, Bostr.25993s0277, Bostr.0556s0476, Bostr.28794s0029, Bostr.19424s0832, Bostr.8169s0018, Bostr.20129s0033, Bostr.5022s0143, Bostr.1040s0039, Bostr.23794s0793, Bostr.5325s0143, Bostr.27895s0074, Bostr.2983s0036, Bostr.25219s0446, Bostr.7128s0276, Bostr.20129s0337, Bostr.26959s0156,
Bostr.7200s0191, Bostr.26833s0228, Bostr.19424s0573, Bostr.10040s0226, Bostr.23794s0536, Bostr.30275s0449, Bostr.20903s0019, Bostr.26959s0032, Bostr.19424s0011, Bostr.22252s0219, Bostr.26833s0839, Bostr.24513s0098, Bostr.26959s0134, Bostr.13129s0205, Bostr.13671s0157, Bostr.10689s0049, Bostr.29223s0103, Bostr.2902s0211, Bostr.2902s0064, Bostr.0556s0172, Bostr.19424s0182, Bostr.26833s0070, Bostr.27991s0030, Bostr.0556s0414, Bostr.7867s0536,
Bostr.13158s0328, Bostr.26833s0666, Bostr.2902s0371, Bostr.7365s0066, Bostr.19424s0742, Bostr.15697s0101, Bostr.30275s0416, Bostr.27895s0073, Bostr.25494s0037, Bostr.26833s0258, Bostr.7867s1334, Bostr.25993s0371, Bostr.7128s0188, Bostr.7128s0165, Bostr.2902s0228, Bostr.10273s0152, Bostr.0697s0093, Bostr.2902s0193, Bostr.6251s0084, Bostr.10689s0008, Bostr.5763s0035, Bostr.5325s0031, Bostr.26833s0730, Bostr.22252s0273, Bostr.25542s0127,
Bostr.13671s0014, Bostr.25542s0033, Bostr.9638s0030, Bostr.25993s0223, Bostr.0597s0018, Bostr.23794s0703, Bostr.3288s0080, Bostr.22252s0358, Bostr.6758s0019, Bostr.19424s0221, Bostr.23794s0691, Bostr.20055s0077, Bostr.24513s0061, Bostr.26833s0715, Bostr.6864s0238, Bostr.7867s1185, Bostr.22252s0246, Bostr.7867s1035, Bostr.20505s0001, Bostr.7867s0471, Bostr.26959s0410, Bostr.20129s0255, Bostr.22252s0312, Bostr.7903s0085, Bostr.15654s0021,
Bostr.2902s0304, Bostr.13129s0457, Bostr.13208s0032, Bostr.19046s0045, Bostr.10199s0046, Bostr.26833s0395, Bostr.29827s0013, Bostr.26833s0677, Bostr.2444s0001, Bostr.0124s0152, Bostr.3279s0020, Bostr.18473s0353, Bostr.26527s0069, Bostr.13175s0067, Bostr.0556s0401, Bostr.26833s0881, Bostr.18351s0391, Bostr.7903s0120, Bostr.6758s0006, Bostr.10689s0005, Bostr.19424s0917, Bostr.18351s0355, Bostr.20903s0041, Bostr.3640s0113, Bostr.7867s0963,
Bostr.30275s0269, Bostr.3640s0114, Bostr.13083s0063, Bostr.0899s0001, Bostr.13129s0060, Bostr.7867s0862, Bostr.25542s0200, Bostr.6192s0002, Bostr.0568s0243, Bostr.25993s0514, Bostr.11568s0030, Bostr.29514s0035, Bostr.27991s0020, Bostr.26959s0287, Bostr.7903s0091, Bostr.22252s0285, Bostr.25570s0027, Bostr.25542s0093, Bostr.0568s0371, Bostr.10199s0161, Bostr.10273s0074, Bostr.26833s0454, Bostr.23794s0541, Bostr.26833s0737, Bostr.0568s0476,
Bostr.3359s0090, Bostr.30275s0346, Bostr.3359s0047, Bostr.5325s0024, Bostr.23794s0605, Bostr.12659s0117, Bostr.26833s0459, Bostr.13671s0061, Bostr.13158s0049, Bostr.25219s0098, Bostr.5763s0049, Bostr.25993s0068, Bostr.30275s0322, Bostr.0568s0154, Bostr.7867s0793, Bostr.19424s1061, Bostr.13175s0027, Bostr.25463s0177, Bostr.7128s0528, Bostr.25993s0524, Bostr.25542s0102, Bostr.19424s0331, Bostr.16335s0057, Bostr.30275s0378, Bostr.10199s0098,
Bostr.12659s0392, Bostr.26527s0173, Bostr.3640s0039, Bostr.0124s0117, Bostr.2902s0035, Bostr.19424s0700, Bostr.12863s0002, Bostr.27895s0039, Bostr.26833s0801, Bostr.21942s0015, Bostr.30275s0159, Bostr.28625s0253, Bostr.30275s0398, Bostr.12659s0055, Bostr.30275s0369, Bostr.0568s0369, Bostr.7867s1320, Bostr.2570s0225, Bostr.3359s0045, Bostr.26833s0137, Bostr.25542s0160, Bostr.30275s0431, Bostr.5022s0148, Bostr.7867s0533, Bostr.19424s0687,
Bostr.19424s0526, Bostr.7867s0089, Bostr.27895s0055, Bostr.25993s0539, Bostr.13129s0334, Bostr.10199s0040, Bostr.15697s0146, Bostr.10273s0048, Bostr.10064s0036, Bostr.25463s0394, Bostr.26527s0112, Bostr.19424s0419, Bostr.18473s0037, Bostr.7867s0546, Bostr.7867s0675, Bostr.20129s0132, Bostr.23794s0760, Bostr.19424s0875, Bostr.27991s0213, Bostr.23794s0333, Bostr.26833s0479, Bostr.24513s0218, Bostr.3288s0161, Bostr.16335s0029, Bostr.10273s0344,
Bostr.25993s0321, Bostr.30275s0418, Bostr.19424s0490, Bostr.13129s0495, Bostr.25219s0288, Bostr.25219s0353, Bostr.0568s0546, Bostr.30275s0122, Bostr.0697s0014, Bostr.25219s0455, Bostr.18351s0406, Bostr.19424s1125, Bostr.29514s0005, Bostr.30275s0297, Bostr.22252s0101, Bostr.29044s0082, Bostr.0556s0034, Bostr.23794s0647, Bostr.10689s0029, Bostr.19424s0680, Bostr.15654s0022, Bostr.28794s0020, Bostr.23997s0023, Bostr.15774s0281, Bostr.2618s0041,
Bostr.29044s0024, Bostr.26833s0009, Bostr.12659s0381, Bostr.13129s0152, Bostr.7903s0084, Bostr.2902s0279, Bostr.28625s0108, Bostr.0556s0018, Bostr.20129s0296, Bostr.25993s0174, Bostr.7867s1096, Bostr.13129s0449, Bostr.30275s0056, Bostr.25463s0300, Bostr.16327s0002, Bostr.19424s0263, Bostr.25993s0510, Bostr.0556s0773, Bostr.0568s0140, Bostr.18473s0022, Bostr.13671s0117, Bostr.20129s0371, Bostr.18351s0237, Bostr.0556s0044, Bostr.7867s0012,
Bostr.25993s0308, Bostr.0597s0099, Bostr.12302s0048, Bostr.18473s0262, Bostr.0697s0034, Bostr.20129s0445, Bostr.0556s0655, Bostr.19424s0631, Bostr.22157s0090, Bostr.20129s0324, Bostr.20129s0344, Bostr.26833s0263, Bostr.13129s0177, Bostr.7867s1384, Bostr.18473s0195, Bostr.7365s0052, Bostr.13175s0053, Bostr.19424s0554, Bostr.2902s0138, Bostr.0556s0489, Bostr.3288s0157, Bostr.15654s0048, Bostr.7867s0472, Bostr.29827s0108, Bostr.6251s0144,
Bostr.15697s0227, Bostr.22252s0272, Bostr.26675s0036, Bostr.29344s0011, Bostr.10273s0197, Bostr.19424s0168, Bostr.13175s0026, Bostr.25542s0215, Bostr.11488s0003, Bostr.15774s0156, Bostr.7867s0637, Bostr.3288s0039, Bostr.20903s0088, Bostr.19424s0959, Bostr.12302s0003, Bostr.2983s0194, Bostr.26675s0371, Bostr.0597s0094, Bostr.19424s0267, Bostr.25463s0354, Bostr.13158s0355, Bostr.26959s0305, Bostr.6251s0054, Bostr.7867s0983, Bostr.13129s0241,
Bostr.26833s0477, Bostr.15774s0271, Bostr.7128s0392, Bostr.13158s0268, Bostr.0124s0167, Bostr.19424s0078, Bostr.26833s0458, Bostr.4825s0018, Bostr.2983s0126, Bostr.20055s0067, Bostr.0556s0315, Bostr.22685s0001, Bostr.19046s0083, Bostr.26833s0664, Bostr.10273s0483, Bostr.22157s0023, Bostr.13129s0349, Bostr.2570s0161, Bostr.13129s0009, Bostr.25219s0223, Bostr.3359s0021, Bostr.23794s0426, Bostr.26833s0495, Bostr.26833s0517, Bostr.25463s0156,
Bostr.19424s0525, Bostr.27991s0049, Bostr.29223s0134, Bostr.1460s0196, Bostr.13208s0034, Bostr.15697s0080, Bostr.10064s0062, Bostr.22252s0343, Bostr.13158s0022, Bostr.25463s0384, Bostr.12659s0137, Bostr.7867s1540, Bostr.13129s0311, Bostr.22157s0044, Bostr.25494s0052, Bostr.30275s0163, Bostr.18351s0420, Bostr.2570s0052, Bostr.25993s0590, Bostr.19424s0792, Bostr.2618s0027, Bostr.9345s0049, Bostr.25375s0008, Bostr.10199s0132, Bostr.0568s0189,
Bostr.2570s0298, Bostr.1460s0202, Bostr.7867s1327, Bostr.1460s0055, Bostr.15697s0229, Bostr.22252s0088, Bostr.23794s0574, Bostr.7128s0268, Bostr.27991s0123, Bostr.1040s0009, Bostr.28243s0050, Bostr.0124s0198, Bostr.30275s0062, Bostr.2570s0251, Bostr.0597s0021, Bostr.24399s0014, Bostr.25494s0054, Bostr.13129s0424, Bostr.25993s0228, Bostr.13671s0196, Bostr.13129s0150, Bostr.26326s0093, Bostr.5763s0018, Bostr.3640s0102, Bostr.6864s0067,
Bostr.25494s0053, Bostr.20505s0006, Bostr.10273s0211, Bostr.26675s0148, Bostr.5325s0023, Bostr.12659s0408, Bostr.25993s0583, Bostr.7200s0137, Bostr.7128s0224, Bostr.29827s0213, Bostr.10273s0261, Bostr.7867s0016, Bostr.7867s1520, Bostr.10064s0029, Bostr.27991s0095, Bostr.27991s0087, Bostr.26833s0445, Bostr.0556s0307, Bostr.7867s1126, Bostr.20055s0010, Bostr.7867s0004, Bostr.26527s0287, Bostr.7128s0223, Bostr.5325s0032, Bostr.2902s0050,
Bostr.30275s0055, Bostr.20129s0458, Bostr.15654s0030, Bostr.20055s0094, Bostr.23794s0229, Bostr.5763s0087, Bostr.19412s0003, Bostr.14881s0001, Bostr.30275s0259, Bostr.26833s0174, Bostr.7200s0184, Bostr.10199s0088, Bostr.10689s0096, Bostr.25463s0281, Bostr.19424s0731, Bostr.13129s0091, Bostr.2570s0213, Bostr.25219s0346, Bostr.2902s0065, Bostr.23794s0738, Bostr.10199s0114, Bostr.7867s0948, Bostr.23794s0653, Bostr.23997s0021, Bostr.0568s0148,
Bostr.13671s0209, Bostr.13129s0167, Bostr.6758s0037, Bostr.29514s0061, Bostr.10689s0036, Bostr.26527s0273, Bostr.5763s0030, Bostr.30275s0439, Bostr.2128s0139, Bostr.0556s0695, Bostr.9928s0007, Bostr.30275s0321, Bostr.20129s0374, Bostr.13158s0245, Bostr.13671s0167, Bostr.7128s0404, Bostr.14419s0056, Bostr.22252s0078, Bostr.30275s0086, Bostr.6864s0179, Bostr.10199s0148, Bostr.7867s1417, Bostr.30275s0054, Bostr.25993s0038, Bostr.12302s0088,
Bostr.18351s0323, Bostr.19424s0230, Bostr.13553s0003, Bostr.13175s0070, Bostr.25993s0114, Bostr.20055s0093, Bostr.10180s0003, Bostr.2902s0057, Bostr.29827s0284, Bostr.30275s0351, Bostr.7867s0224, Bostr.27991s0064, Bostr.25463s0194, Bostr.13158s0143, Bostr.27991s0046, Bostr.29505s0040, Bostr.3640s0052, Bostr.7867s0366, Bostr.2128s0030, Bostr.11793s0090, Bostr.25463s0334, Bostr.7867s0882, Bostr.0556s0351, Bostr.26833s0186, Bostr.14547s0029,
Bostr.13158s0026, Bostr.26527s0136, Bostr.26833s0886, Bostr.20903s0066, Bostr.14419s0062, Bostr.0597s0141, Bostr.3359s0178, Bostr.29827s0264, Bostr.7867s1495, Bostr.10689s0122, Bostr.25993s0095, Bostr.13671s0318, Bostr.5022s0039, Bostr.20505s0151, Bostr.6864s0053, Bostr.30275s0347, Bostr.5325s0026, Bostr.10273s0335, Bostr.19424s0910, Bostr.7867s1199, Bostr.0556s0278, Bostr.10199s0072, Bostr.9638s0084, Bostr.13671s0210, Bostr.13158s0188,
Bostr.27991s0019, Bostr.25993s0531, Bostr.0697s0086, Bostr.18473s0234, Bostr.19427s0033, Bostr.19427s0029, Bostr.26527s0397, Bostr.7867s1382, Bostr.15697s0164, Bostr.18351s0422, Bostr.19424s0119, Bostr.10273s0438, Bostr.3359s0031, Bostr.11793s0061, Bostr.29827s0012, Bostr.14547s0010, Bostr.27895s0119, Bostr.12722s0019, Bostr.0568s0461, Bostr.26833s0274, Bostr.23794s0406, Bostr.3288s0048, Bostr.23794s0164, Bostr.20903s0092, Bostr.20129s0474
